Oxidative phosphorylation in Fodinibius salinus

Class: Energy metabolism. Proteins placed by automatic annotation (unreviewed entries).

Member: cytochrome-c oxidase (EC 7.1.1.9). Genes: LX73_2029 (A0A5D3YHB4)
  4 Fe(II)-[cytochrome c] + O2 + 8 H(+)(in) = 4 Fe(III)-[cytochrome c] + 2 H2O + 4 H(+)(out) [RHEA:11436]
